MapMan bin: Protein translocation > mitochondrion > outer mitochondrion membrane TOM translocation system > regulatory component Tom5
Species: Marchantia polymorpha
Database: MapMan bin assignment (MapMan store resource 538)
Identifier: 23.2.1.5
Parent bin: Protein translocation > mitochondrion > outer mitochondrion membrane TOM translocation system

Genes assigned to this bin (1):
- mapoly0138s0028
